Formation of the polybromo-BAF (pBAF) complex

Organism: Gallus gallus
Source: Reactome R-GGA-9933939

Inferred computationally, by protein orthology, from the curated human pathway; names of forms and residue numbers follow that pathway's proteins.

Evidence (PubMed): 8804307, 33053319, 35477757, 32958894, 11780067, 11078522, 38066320, 37031881, 28381560, 33143733, 15985610, 8895581, 30343899, 18809673, 32303701, 36496390

Part of: SWI/SNF chromatin remodelers

Steps in order:

Reaction 1: BRD7 binds SMARCC dimer:SMARCDs:SMARCE1:SMARCB1:ARID2
BRD7 + SMARCC dimer:SMARCDs:SMARCE1:SMARCB1:ARID2 → SMARCC dimer:SMARCDs:SMARCE1:SMARCB1:ARID2:BRD7
Compartment: nucleoplasm
Where:
  SMARCC dimer:SMARCDs:SMARCE1:SMARCB1:ARID2 = complex of Ghost homologue of ARID2, SMARCC dimer:SMARCDs:SMARCE1:SMARCB1
  SMARCC dimer:SMARCDs:SMARCE1:SMARCB1 = complex of SMARCB1, SMARCC dimer:SMARCDs, SMARCE1
  SMARCC dimer:SMARCDs = complex of SMARCC dimers, SMARCD1,2,3
  SMARCC dimers = any of SMARCC1 dimer, SMARCC1:SMARCC2 dimer, SMARCC2 dimer
  SMARCC1 dimer = complex of 2 SMARCC1
  SMARCC1:SMARCC2 dimer = complex of SMARCC2, SMARCC1
  SMARCC2 dimer = complex of 2 SMARCC2
  SMARCD1,2,3 = any of SMARCD1, SMARCD2, SMARCD3
  SMARCC dimer:SMARCDs:SMARCE1:SMARCB1:ARID2:BRD7 = complex of Ghost homologue of ARID2, BRD7, SMARCC dimer:SMARCDs:SMARCE1:SMARCB1
Evidence (PubMed): 26365797, 17498659, 22464331, 33053319, 30397315, 35477757, 18809673, 30343899, 16265664, 36496390
Next: step 2

Reaction 2: PHF10 binds SMARCC dimer:SMARCDs:SMARCE1:SMARCB1:ARID2:BRD7
SMARCC dimer:SMARCDs:SMARCE1:SMARCB1:ARID2:BRD7 + PHF10 → SMARCC dimer:SMARCDs:SMARCE1:SMARCB1:ARID2:BRD7:PHF10
Compartment: nucleoplasm
Where:
  SMARCC dimer:SMARCDs:SMARCE1:SMARCB1:ARID2:BRD7:PHF10 = complex of Ghost homologue of ARID2, BRD7, SMARCC dimer:SMARCDs:SMARCE1:SMARCB1, PHF10
Evidence (PubMed): 33053319, 30397315, 35477757, 34465901, 30343899, 36496390
Next: step 3

Reaction 3: PBRM1-containing ATPase complex binds SMARCC dimer:SMARCDs:SMARCE1:SMARCB1:ARID2:BRD&:PHF10
PBRM1 ATPase complex + SMARCC dimer:SMARCDs:SMARCE1:SMARCB1:ARID2:BRD7:PHF10 → pBAF
Compartment: nucleoplasm
Where:
  PBRM1 ATPase complex = complex of 2 PBRM1, ACTL6A, ACTB (ACTG1L), BCL7A,B,C, SMARCA2,SMARCA4
  BCL7A,B,C = any of BCL7A, BCL7B
  SMARCA2,SMARCA4 = any of SMARCA2, SMARCA4
  pBAF = complex of Ghost homologue of ARID2, PBRM1 ATPase complex, BRD7, SMARCC dimer:SMARCDs:SMARCE1:SMARCB1, PHF10
Evidence (PubMed): 33053319, 35477757, 36801810, 30343899, 28945250, 36496390, 32001526

Reaction 4: SMARCC binds SMARCD
SMARCD1,2,3 + 2 SMARCC1,2 → SMARCC dimer:SMARCDs
Compartment: nucleoplasm
Where:
  SMARCC1,2 = any of SMARCC1, SMARCC2
Evidence (PubMed): 8804307, 33053319, 19279220, 30343899, 10078207
Next: step 5
Leads on, in another pathway, to: BICRA, BICRAL and BRD9 bind SMARCC dimer:SMARCDs (in Formation of the non-canonical BAF (ncBAF) complex)

Reaction 5: SMARCE1 and SMARCB1 bind SMARCC dimer:SMARCDs
SMARCB1 + SMARCE1 + SMARCC dimer:SMARCDs → SMARCC dimer:SMARCDs:SMARCE1:SMARCB1
Compartment: nucleoplasm
Evidence (PubMed): 33053319, 27941797, 30343899, 28945250, 32001526
Leads on, in another pathway, to: BICRA, BICRAL and BRD9 bind SMARCC dimer:SMARCDs (in Formation of the non-canonical BAF (ncBAF) complex)

Members (16): ACTG1L, ACTL6A, BCL7A, BCL7B, BRD7, PBRM1, PHF10, SMARCA2, SMARCA4, SMARCB1, SMARCC1, SMARCC2, SMARCD1, SMARCD2, SMARCD3, SMARCE1